Nucleotide-sugar metabolism in Streptococcus equi subsp. zooepidemicus H70

Class: Carbohydrate metabolism. Proteins placed by automatic annotation (unreviewed entries).

Member: UTP--glucose-1-phosphate uridylyltransferase (EC 2.7.7.9). Genes: hasC1 (SZO_01720, C0MF71), hasC2 (SZO_17510, C0MFI3)
  alpha-D-glucose 1-phosphate + UTP + H(+) = UDP-alpha-D-glucose + diphosphate [RHEA:19889]
